Organism: Pelistega suis. Proteins placed by automatic annotation (unreviewed entries).

Sub-pathway: GMP from XMP (L-Gln route)
Step 1 of 1: GMP synthase (glutamine-hydrolyzing) (EC 6.3.5.2). Genes: guaA (HKX39_03655, A0A849P0J6)
  XMP + L-glutamine + ATP + H2O = GMP + L-glutamate + AMP + diphosphate + 2 H(+) [RHEA:11680]

Pathway: GMP biosynthesis (purine metabolism) in Pelistega suis.
